Organism: Sequoiadendron giganteum
Source: MapMan bin assignment (PLAZA 5.0)

Genes assigned to this bin (1):
- SEGI_36576

MapMan bin: Lipid metabolism > fatty acid biosynthesis > mitochondrial fatty acid synthase (mtFAS) system > hydroxyacyl-ACP dehydratase (mtHD)
Identifier: 5.1.5.6
Parent bin: Lipid metabolism > fatty acid biosynthesis > mitochondrial fatty acid synthase (mtFAS) system
